Gut microbiome atlas model msp_1174: Geraniol degradation
Organism: unclassified Prevotella (metagenomic species pangenome msp_1174)
3 reactions.
The model file names no subsystems; reactions are grouped by the subsystem or pathway that their identifiers have in BiGG, VMH, KEGG or MetaCyc, so a group may be only a fragment of its pathway.

1. 3-hydroxy-3-(4-methylpent-3-en-1-yl)glutaryl-CoA acetate-lyase, EC 4.1.99.-, 4.1.3.26
   3-Hydroxy-3-(4-methylpent-3-en-1-yl)glutaryl-CoA <-> Acetate + 7-Methyl-3-oxo-6-octenoyl-CoA  (cytosol)

2. 7-methyl-3-oxo-6-octenoyl-CoA:acetyl-CoA C-acyltransferase, EC 2.3.1.16
   CoA + 7-Methyl-3-oxo-6-octenoyl-CoA -> Acetyl-CoA + 5-Methylhex-4-enoyl-CoA  (cytosol)

3. 3-methylcrotonyl-CoA:acetyl-CoA C-acyltransferase, EC 2.3.1.16
   CoA + 5-Methyl-3-oxo-4-hexenoyl-CoA -> Acetyl-CoA + Dimethylacryloyl-CoA  (cytosol)